Pantothenate and CoA biosynthesis - Ignicoccus islandicus
KEGG pathway iis00770
Organism: Ignicoccus islandicus (Prokaryotes > Archaea > Thermoproteota > Ignicoccus)
Genes are placed on KEGG's reference pathway by orthology. The organism may not use every step.
Class: Metabolism > Metabolism of cofactors and vitamins

Coenzyme A biosynthesis, archaea, 2-oxoisovalerate => 4-phosphopantoate => CoA (module M00914, partly present):
Step 1: 3-Methyl-2-oxobutanoic acid => 2-Dehydropantoate. 5,10-Methylenetetrahydrofolate + 3-Methyl-2-oxobutanoic acid + H2O <=> Tetrahydrofolate + 2-Dehydropantoate (R01226, EC 2.1.2.11). Catalysed by 3-methyl-2-oxobutanoate hydroxymethyltransferase: EYM_04465.
Step 2: 2-Dehydropantoate <=> (R)-Pantoate. Reaction R02472. No gene is listed for this step.
Step 3: (R)-Pantoate => (R)-4-Phosphopantoate. ATP + (R)-Pantoate <=> ADP + (R)-4-Phosphopantoate (R09378, EC 2.7.1.169). Catalysed by pantoate kinase: EYM_03770.
Step 4: (R)-4-Phosphopantoate => D-4'-Phosphopantothenate. ATP + (R)-4-Phosphopantoate + beta-Alanine <=> AMP + Diphosphate + D-4'-Phosphopantothenate (R09379, EC 6.3.2.36). Catalysed by 4-phosphopantoate---beta-alanine ligase: EYM_02255.
Step 5: D-4'-Phosphopantothenate => (R)-4'-Phosphopantothenoyl-L-cysteine. CTP + D-4'-Phosphopantothenate + L-Cysteine <=> CMP + Diphosphate + (R)-4'-Phosphopantothenoyl-L-cysteine (R04231, EC 6.3.2.5). Catalysed by phosphopantothenoylcysteine decarboxylase / phosphopantothenate---cysteine ligase: EYM_03765.
Step 6: (R)-4'-Phosphopantothenoyl-L-cysteine => Pantetheine 4'-phosphate. (R)-4'-Phosphopantothenoyl-L-cysteine <=> Pantetheine 4'-phosphate + CO2 (R03269, EC 4.1.1.36). Catalysed by phosphopantothenoylcysteine decarboxylase / phosphopantothenate---cysteine ligase: EYM_03765.
Step 7: Pantetheine 4'-phosphate <=> Dephospho-CoA. Reaction R03035. No gene is listed for this step.
Step 8: Dephospho-CoA => CoA. GTP + Dephospho-CoA <=> GDP + CoA (R12608, EC 2.7.1.237). Catalysed by GTP-dependent dephospho-CoA kinase: EYM_05595.

Further reactions:
- Pyruvate => (S)-2-Acetolactate. (S)-2-Acetolactate + CO2 <=> 2 Pyruvate (R00226, EC 2.2.1.6). Catalysed by acetolactate synthase I/II/III large subunit: EYM_07325; acetolactate synthase II small subunit: EYM_07320.
- (S)-2-Acetolactate => (R)-2,3-Dihydroxy-3-methylbutanoate. (R)-2,3-Dihydroxy-3-methylbutanoate + NADP+ <=> (S)-2-Acetolactate + NADPH + H+ (R04439, EC 1.1.1.86). Catalysed by ketol-acid reductoisomerase: EYM_04685.
- (R)-2,3-Dihydroxy-3-methylbutanoate => 3-Methyl-2-oxobutanoic acid. (R)-2,3-Dihydroxy-3-methylbutanoate <=> 3-Methyl-2-oxobutanoic acid + H2O (R04441, EC 4.2.1.9). Catalysed by dihydroxy-acid dehydratase: EYM_01955.
